Pathway: Pantothenate and CoA biosynthesis - Streptomyces chartreusis
KEGG pathway scha00770
Organism: Streptomyces chartreusis (Prokaryotes > Bacteria > Actinomycetota > Streptomyces)
Genes are placed on KEGG's reference pathway by orthology. The organism may not use every step.
Class: Metabolism > Metabolism of cofactors and vitamins

Pantothenate biosynthesis, valine/L-aspartate => pantothenate (module M00119, complete in this genome)
1) L-Valine <=> 3-Methyl-2-oxobutanoic acid. L-Valine + 2-Oxoglutarate <=> 3-Methyl-2-oxobutanoic acid + L-Glutamate (R01214, EC 2.6.1.42). Catalysed by branched-chain amino acid aminotransferase: CP983_35440, CP983_13035.
2) 3-Methyl-2-oxobutanoic acid => 2-Dehydropantoate. 5,10-Methylenetetrahydrofolate + 3-Methyl-2-oxobutanoic acid + H2O <=> Tetrahydrofolate + 2-Dehydropantoate (R01226, EC 2.1.2.11). Catalysed by 3-methyl-2-oxobutanoate hydroxymethyltransferase: panB (CP983_30980).
3) 2-Dehydropantoate <=> (R)-Pantoate. (R)-Pantoate + NADP+ <=> 2-Dehydropantoate + NADPH + H+ (R02472, EC 1.1.1.169). Catalysed by 2-dehydropantoate 2-reductase: CP983_07680, CP983_09630, CP983_30255.
4) New starting compound: L-Aspartate => beta-Alanine. L-Aspartate <=> beta-Alanine + CO2 (R00489, EC 4.1.1.11). Catalysed by aspartate 1-decarboxylase: CP983_05025.
5) (R)-Pantoate + beta-Alanine => Pantothenate. ATP + (R)-Pantoate + beta-Alanine <=> AMP + Diphosphate + Pantothenate (R02473, EC 6.3.2.1). Catalysed by pantoate--beta-alanine ligase: CP983_18925.

Coenzyme A biosynthesis, pantothenate => CoA (module M00120, complete in this genome)
1) Pantothenate => D-4'-Phosphopantothenate. ATP + Pantothenate <=> ADP + D-4'-Phosphopantothenate (R03018, EC 2.7.1.33). Catalysed by type I pantothenate kinase: CP983_17210; type III pantothenate kinase: CP983_18910.
2) D-4'-Phosphopantothenate => (R)-4'-Phosphopantothenoyl-L-cysteine. CTP + D-4'-Phosphopantothenate + L-Cysteine <=> CMP + Diphosphate + (R)-4'-Phosphopantothenoyl-L-cysteine (R04231, EC 6.3.2.5). Catalysed by phosphopantothenoylcysteine decarboxylase / phosphopantothenate---cysteine ligase: coaBC (CP983_35810).
3) (R)-4'-Phosphopantothenoyl-L-cysteine => Pantetheine 4'-phosphate. (R)-4'-Phosphopantothenoyl-L-cysteine <=> Pantetheine 4'-phosphate + CO2 (R03269, EC 4.1.1.36). Catalysed by phosphopantothenoylcysteine decarboxylase / phosphopantothenate---cysteine ligase: coaBC.
4) Pantetheine 4'-phosphate <=> Dephospho-CoA. ATP + Pantetheine 4'-phosphate <=> Diphosphate + Dephospho-CoA (R03035, EC 2.7.7.3). Catalysed by pantetheine-phosphate adenylyltransferase: CP983_12740.
5) Dephospho-CoA => CoA. ATP + Dephospho-CoA <=> ADP + CoA (R00130, EC 2.7.1.24). Catalysed by dephospho-CoA kinase: CP983_32445.

Further reactions
- 3-Aminopropanal => beta-Alanine. 3-Aminopropanal + NAD+ + H2O <=> beta-Alanine + NADH + H+ (R00904, EC 1.2.1.3). Catalysed by aldehyde dehydrogenase (NAD+): CP983_34385, CP983_43155, CP983_00145, CP983_16150, CP983_19105, CP983_30480.
- CoA + Apo-[acyl-carrier protein] => Acyl-carrier protein + Adenosine 3',5'-bisphosphate. CoA + Apo-[acyl-carrier protein] <=> Adenosine 3',5'-bisphosphate + Acyl-carrier protein (R01625, EC 2.7.8.7, 2.7.8.-). Catalysed by holo-[acyl-carrier protein] synthase: CP983_17175; 4'-phosphopantetheinyl transferase: CP983_35040, CP983_24485, CP983_27990.
- Pyruvate => (S)-2-Acetolactate. (S)-2-Acetolactate + CO2 <=> 2 Pyruvate (R00226, EC 2.2.1.6). Catalysed by acetolactate synthase I/II/III large subunit: CP983_39965, CP983_01130, CP983_02295, CP983_13110, CP983_27475; acetolactate synthase I/III small subunit: ilvN (CP983_13105).
- (S)-2-Acetolactate => (R)-2,3-Dihydroxy-3-methylbutanoate. (R)-2,3-Dihydroxy-3-methylbutanoate + NADP+ <=> (S)-2-Acetolactate + NADPH + H+ (R04439, EC 1.1.1.86). Catalysed by ketol-acid reductoisomerase: ilvC (CP983_13100).
- (R)-2,3-Dihydroxy-3-methylbutanoate => 3-Methyl-2-oxobutanoic acid. (R)-2,3-Dihydroxy-3-methylbutanoate <=> 3-Methyl-2-oxobutanoic acid + H2O (R04441, EC 4.2.1.9). Catalysed by dihydroxy-acid dehydratase: CP983_18745.
- 5,6-Dihydrouracil => 3-Ureidopropionate. 5,6-Dihydrouracil + H2O <=> 3-Ureidopropionate (R02269, EC 3.5.2.2). Catalysed by dihydropyrimidinase: hydA (CP983_08580).
- 3-Ureidopropionate => beta-Alanine. 3-Ureidopropionate + H2O <=> beta-Alanine + CO2 + Ammonia (R00905, EC 3.5.1.6). Catalysed by beta-ureidopropionase: CP983_08585, CP983_08600; beta-ureidopropionase / N-carbamoyl-L-amino-acid hydrolase: CP983_39725, CP983_25860.
- Pantetheine => Pantetheine 4'-phosphate. ATP + Pantetheine <=> ADP + Pantetheine 4'-phosphate (R02971, EC 2.7.1.33). Catalysed by type I pantothenate kinase: CP983_17210; type III pantothenate kinase: CP983_18910.
- N-((R)-Pantothenoyl)-L-cysteine => (R)-4'-Phosphopantothenoyl-L-cysteine. ATP + N-((R)-Pantothenoyl)-L-cysteine <=> ADP + (R)-4'-Phosphopantothenoyl-L-cysteine (R04391, EC 2.7.1.33). Catalysed by type I pantothenate kinase: CP983_17210; type III pantothenate kinase: CP983_18910.

Modules complete in this genome
- Valine/isoleucine biosynthesis, pyruvate => valine / 2-oxobutanoate => isoleucine (M00019)
- Pantothenate biosynthesis, valine/L-aspartate => pantothenate (M00119)
- Coenzyme A biosynthesis, pantothenate => CoA (M00120)
